Pathway: Fatty acid degradation - Patella vulgata (common limpet)
KEGG pathway pvul00071
Organism: Patella vulgata (common limpet) (Eukaryotes > Animals > other Protostomes > Mollusks)
Projected from a reference pathway through KEGG orthologs, so not all of it need apply to this organism.
Only part of this genome's gene assignments is listed here.
Class: Metabolism > Lipid metabolism

beta-Oxidation (module M00087, complete in this genome):
Step 1: Palmitoyl-CoA => trans-Hexadec-2-enoyl-CoA. Palmitoyl-CoA + FAD <=> trans-Hexadec-2-enoyl-CoA + FADH2 (R01279, EC 1.3.3.6, 1.3.8.7, 1.3.8.8, 1.3.8.9). Catalysed by acyl-CoA oxidase: 126832544; acyl-CoA dehydrogenase: 126827626; long-chain-acyl-CoA dehydrogenase: 126822511; very long chain acyl-CoA dehydrogenase: 126815130.
Step 2: trans-Hexadec-2-enoyl-CoA <=> (S)-3-Hydroxyhexadecanoyl-CoA. (S)-3-Hydroxyhexadecanoyl-CoA <=> trans-Hexadec-2-enoyl-CoA + H2O (R04738, EC 4.2.1.17). Catalysed by enoyl-CoA hydratase: 126811238; enoyl-CoA hydratase / 3-hydroxyacyl-CoA dehydrogenase / 3,2-trans-enoyl-CoA isomerase: 126831728; enoyl-CoA hydratase / long-chain 3-hydroxyacyl-CoA dehydrogenase: 126819774.
Step 3: (S)-3-Hydroxyhexadecanoyl-CoA <=> 3-Oxopalmitoyl-CoA. (S)-3-Hydroxyhexadecanoyl-CoA + NAD+ <=> 3-Oxopalmitoyl-CoA + NADH + H+ (R04737, EC 1.1.1.211, 1.1.1.35). Catalysed by 3-hydroxyacyl-CoA dehydrogenase: 126810127; enoyl-CoA hydratase / 3-hydroxyacyl-CoA dehydrogenase / 3,2-trans-enoyl-CoA isomerase: 126831728; enoyl-CoA hydratase / long-chain 3-hydroxyacyl-CoA dehydrogenase: 126819774.
Step 4: 3-Oxopalmitoyl-CoA <=> Tetradecanoyl-CoA + Acetyl-CoA. Tetradecanoyl-CoA + Acetyl-CoA <=> CoA + 3-Oxopalmitoyl-CoA (R03991, EC 2.3.1.16). Catalysed by acetyl-CoA acyltransferase 2: 126820316; acetyl-CoA acyltransferase: 126819783; acetyl-CoA acyltransferase 1: 126832699.
Step 5: Tetradecanoyl-CoA => trans-Tetradec-2-enoyl-CoA. Tetradecanoyl-CoA + FAD <=> trans-Tetradec-2-enoyl-CoA + FADH2 (R03990, EC 1.3.3.6, 1.3.8.7, 1.3.8.8, 1.3.8.9). Catalysed by acyl-CoA oxidase: 126832544; acyl-CoA dehydrogenase: 126827626; long-chain-acyl-CoA dehydrogenase: 126822511; very long chain acyl-CoA dehydrogenase: 126815130.
Step 6: trans-Tetradec-2-enoyl-CoA <=> (S)-3-Hydroxytetradecanoyl-CoA. (S)-3-Hydroxytetradecanoyl-CoA <=> trans-Tetradec-2-enoyl-CoA + H2O (R04740, EC 4.2.1.17). Catalysed by enoyl-CoA hydratase: 126811238; enoyl-CoA hydratase / 3-hydroxyacyl-CoA dehydrogenase / 3,2-trans-enoyl-CoA isomerase: 126831728; enoyl-CoA hydratase / long-chain 3-hydroxyacyl-CoA dehydrogenase: 126819774.
Step 7: (S)-3-Hydroxytetradecanoyl-CoA <=> 3-Oxotetradecanoyl-CoA. (S)-3-Hydroxytetradecanoyl-CoA + NAD+ <=> 3-Oxotetradecanoyl-CoA + NADH (R04739, EC 1.1.1.211, 1.1.1.35). Catalysed by 3-hydroxyacyl-CoA dehydrogenase: 126810127; enoyl-CoA hydratase / 3-hydroxyacyl-CoA dehydrogenase / 3,2-trans-enoyl-CoA isomerase: 126831728; enoyl-CoA hydratase / long-chain 3-hydroxyacyl-CoA dehydrogenase: 126819774.
Step 8: 3-Oxotetradecanoyl-CoA <=> Lauroyl-CoA + Acetyl-CoA. Lauroyl-CoA + Acetyl-CoA <=> CoA + 3-Oxotetradecanoyl-CoA (R03858, EC 2.3.1.16). Catalysed by acetyl-CoA acyltransferase 2: 126820316; acetyl-CoA acyltransferase: 126819783; acetyl-CoA acyltransferase 1: 126832699.
Step 9: Lauroyl-CoA => 2-trans-Dodecenoyl-CoA. Lauroyl-CoA + FAD <=> 2-trans-Dodecenoyl-CoA + FADH2 (R03857, EC 1.3.3.6, 1.3.8.7, 1.3.8.8). Catalysed by acyl-CoA oxidase: 126832544; acyl-CoA dehydrogenase: 126827626; long-chain-acyl-CoA dehydrogenase: 126822511.
Step 10: 2-trans-Dodecenoyl-CoA <=> (S)-3-Hydroxydodecanoyl-CoA. (S)-3-Hydroxydodecanoyl-CoA <=> 2-trans-Dodecenoyl-CoA + H2O (R04170, EC 4.2.1.17). Catalysed by enoyl-CoA hydratase: 126811238; enoyl-CoA hydratase / 3-hydroxyacyl-CoA dehydrogenase / 3,2-trans-enoyl-CoA isomerase: 126831728; enoyl-CoA hydratase / long-chain 3-hydroxyacyl-CoA dehydrogenase: 126819774.
Step 11: (S)-3-Hydroxydodecanoyl-CoA <=> 3-Oxododecanoyl-CoA. (S)-3-Hydroxydodecanoyl-CoA + NAD+ <=> 3-Oxododecanoyl-CoA + NADH + H+ (R04741, EC 1.1.1.211, 1.1.1.35). Catalysed by 3-hydroxyacyl-CoA dehydrogenase: 126810127; enoyl-CoA hydratase / 3-hydroxyacyl-CoA dehydrogenase / 3,2-trans-enoyl-CoA isomerase: 126831728; enoyl-CoA hydratase / long-chain 3-hydroxyacyl-CoA dehydrogenase: 126819774.
Step 12: 3-Oxododecanoyl-CoA <=> Decanoyl-CoA + Acetyl-CoA. Decanoyl-CoA + Acetyl-CoA <=> CoA + 3-Oxododecanoyl-CoA (R04742, EC 2.3.1.16). Catalysed by acetyl-CoA acyltransferase 2: 126820316; acetyl-CoA acyltransferase: 126819783; acetyl-CoA acyltransferase 1: 126832699.
Step 13: Decanoyl-CoA => trans-Dec-2-enoyl-CoA. Decanoyl-CoA + FAD <=> trans-Dec-2-enoyl-CoA + FADH2 (R04754, EC 1.3.3.6, 1.3.8.7, 1.3.8.8). Catalysed by acyl-CoA oxidase: 126832544; acyl-CoA dehydrogenase: 126827626; long-chain-acyl-CoA dehydrogenase: 126822511.
Step 14: trans-Dec-2-enoyl-CoA <=> (S)-Hydroxydecanoyl-CoA. (S)-Hydroxydecanoyl-CoA <=> trans-Dec-2-enoyl-CoA + H2O (R04744, EC 4.2.1.17). Catalysed by enoyl-CoA hydratase: 126811238; enoyl-CoA hydratase / 3-hydroxyacyl-CoA dehydrogenase / 3,2-trans-enoyl-CoA isomerase: 126831728; enoyl-CoA hydratase / long-chain 3-hydroxyacyl-CoA dehydrogenase: 126819774.
Step 15: (S)-Hydroxydecanoyl-CoA <=> 3-Oxodecanoyl-CoA. (S)-Hydroxydecanoyl-CoA + NAD+ <=> 3-Oxodecanoyl-CoA + NADH + H+ (R04743, EC 1.1.1.211, 1.1.1.35). Catalysed by 3-hydroxyacyl-CoA dehydrogenase: 126810127; enoyl-CoA hydratase / 3-hydroxyacyl-CoA dehydrogenase / 3,2-trans-enoyl-CoA isomerase: 126831728; enoyl-CoA hydratase / long-chain 3-hydroxyacyl-CoA dehydrogenase: 126819774.
Step 16: 3-Oxodecanoyl-CoA <=> Octanoyl-CoA + Acetyl-CoA. Octanoyl-CoA + Acetyl-CoA <=> CoA + 3-Oxodecanoyl-CoA (R03778, EC 2.3.1.16). Catalysed by acetyl-CoA acyltransferase 2: 126820316; acetyl-CoA acyltransferase: 126819783; acetyl-CoA acyltransferase 1: 126832699.
Step 17: Octanoyl-CoA => trans-Oct-2-enoyl-CoA. Octanoyl-CoA + FAD <=> trans-Oct-2-enoyl-CoA + FADH2 (R03777, EC 1.3.3.6, 1.3.8.7, 1.3.8.8). Catalysed by acyl-CoA oxidase: 126832544; acyl-CoA dehydrogenase: 126827626; long-chain-acyl-CoA dehydrogenase: 126822511.
Step 18: trans-Oct-2-enoyl-CoA <=> (S)-3-Hydroxyoctanoyl-CoA. (S)-3-Hydroxyoctanoyl-CoA <=> trans-Oct-2-enoyl-CoA + H2O (R04746, EC 4.2.1.17). Catalysed by enoyl-CoA hydratase: 126811238; enoyl-CoA hydratase / 3-hydroxyacyl-CoA dehydrogenase / 3,2-trans-enoyl-CoA isomerase: 126831728; enoyl-CoA hydratase / long-chain 3-hydroxyacyl-CoA dehydrogenase: 126819774.
Step 19: (S)-3-Hydroxyoctanoyl-CoA <=> 3-Oxooctanoyl-CoA. (S)-3-Hydroxyoctanoyl-CoA + NAD+ <=> 3-Oxooctanoyl-CoA + NADH + H+ (R04745, EC 1.1.1.211, 1.1.1.35). Catalysed by 3-hydroxyacyl-CoA dehydrogenase: 126810127; enoyl-CoA hydratase / 3-hydroxyacyl-CoA dehydrogenase / 3,2-trans-enoyl-CoA isomerase: 126831728; enoyl-CoA hydratase / long-chain 3-hydroxyacyl-CoA dehydrogenase: 126819774.
Step 20: 3-Oxooctanoyl-CoA <=> Hexanoyl-CoA + Acetyl-CoA. Hexanoyl-CoA + Acetyl-CoA <=> CoA + 3-Oxooctanoyl-CoA (R04747, EC 2.3.1.16). Catalysed by acetyl-CoA acyltransferase 2: 126820316; acetyl-CoA acyltransferase: 126819783; acetyl-CoA acyltransferase 1: 126832699.
Step 21: Hexanoyl-CoA => trans-Hex-2-enoyl-CoA. Hexanoyl-CoA + FAD <=> trans-Hex-2-enoyl-CoA + FADH2 (R04751, EC 1.3.3.6, 1.3.8.1, 1.3.8.5, 1.3.8.7, 1.3.8.8). Catalysed by acyl-CoA oxidase: 126832544; butyryl-CoA dehydrogenase: 126823205; acyl-CoA dehydrogenase: 126827626; long-chain-acyl-CoA dehydrogenase: 126822511; short-chain 2-methylacyl-CoA dehydrogenase: 126814668.
Step 22: trans-Hex-2-enoyl-CoA <=> (S)-Hydroxyhexanoyl-CoA. (S)-Hydroxyhexanoyl-CoA <=> trans-Hex-2-enoyl-CoA + H2O (R04749, EC 4.2.1.17). Catalysed by enoyl-CoA hydratase: 126811238; enoyl-CoA hydratase / 3-hydroxyacyl-CoA dehydrogenase / 3,2-trans-enoyl-CoA isomerase: 126831728; enoyl-CoA hydratase / long-chain 3-hydroxyacyl-CoA dehydrogenase: 126819774.
Step 23: (S)-Hydroxyhexanoyl-CoA <=> 3-Oxohexanoyl-CoA. (S)-Hydroxyhexanoyl-CoA + NAD+ <=> 3-Oxohexanoyl-CoA + NADH + H+ (R04748, EC 1.1.1.211, 1.1.1.35). Catalysed by 3-hydroxyacyl-CoA dehydrogenase: 126810127; enoyl-CoA hydratase / 3-hydroxyacyl-CoA dehydrogenase / 3,2-trans-enoyl-CoA isomerase: 126831728; enoyl-CoA hydratase / long-chain 3-hydroxyacyl-CoA dehydrogenase: 126819774.
Step 24: 3-Oxohexanoyl-CoA <=> Butanoyl-CoA + Acetyl-CoA. Acetyl-CoA + Butanoyl-CoA <=> CoA + 3-Oxohexanoyl-CoA (R01177, EC 2.3.1.16, 2.3.1.9). Catalysed by acetyl-CoA C-acetyltransferase: 126809704, 126812271; acetyl-CoA acyltransferase 2: 126820316; acetyl-CoA acyltransferase: 126819783; acetyl-CoA acyltransferase 1: 126832699.
Step 25: Butanoyl-CoA => Crotonoyl-CoA. Butanoyl-CoA + FAD <=> FADH2 + Crotonoyl-CoA (R01175, EC 1.3.3.6, 1.3.8.1, 1.3.8.7). Catalysed by acyl-CoA oxidase: 126832544; butyryl-CoA dehydrogenase: 126823205; acyl-CoA dehydrogenase: 126827626; short-chain 2-methylacyl-CoA dehydrogenase: 126814668.
Step 26: Crotonoyl-CoA <=> (S)-3-Hydroxybutanoyl-CoA. (S)-3-Hydroxybutanoyl-CoA <=> Crotonoyl-CoA + H2O (R03026, EC 4.2.1.17). Catalysed by enoyl-CoA hydratase: 126811238; enoyl-CoA hydratase / 3-hydroxyacyl-CoA dehydrogenase / 3,2-trans-enoyl-CoA isomerase: 126831728; enoyl-CoA hydratase / long-chain 3-hydroxyacyl-CoA dehydrogenase: 126819774.
Step 27: (S)-3-Hydroxybutanoyl-CoA <=> Acetoacetyl-CoA. (S)-3-Hydroxybutanoyl-CoA + NAD+ <=> Acetoacetyl-CoA + NADH + H+ (R01975, EC 1.1.1.35). Catalysed by 3-hydroxyacyl-CoA dehydrogenase: 126810127; enoyl-CoA hydratase / 3-hydroxyacyl-CoA dehydrogenase / 3,2-trans-enoyl-CoA isomerase: 126831728.
Step 28: Acetoacetyl-CoA <=> Acetyl-CoA. 2 Acetyl-CoA <=> CoA + Acetoacetyl-CoA (R00238, EC 2.3.1.16, 2.3.1.9). Catalysed by acetyl-CoA C-acetyltransferase: 126809704, 126812271; acetyl-CoA acyltransferase 2: 126820316; acetyl-CoA acyltransferase: 126819783; acetyl-CoA acyltransferase 1: 126832699.

Further reactions:
- Hexadecanoic acid <=> Palmitoyl-CoA. ATP + Hexadecanoic acid + CoA <=> AMP + Palmitoyl-CoA + Diphosphate (R01280, EC 6.2.1.3). Catalysed by long-chain-fatty-acid---CoA ligase: 126810697.
- L-Palmitoylcarnitine => Palmitoyl-CoA. Palmitoyl-CoA + L-Carnitine <=> CoA + L-Palmitoylcarnitine (R01923, EC 2.3.1.21). Catalysed by carnitine O-palmitoyltransferase 1, liver isoform: 126810357, 126815460; carnitine O-palmitoyltransferase 2: 126828333.
- Glutaryl-CoA => Crotonoyl-CoA. Glutaryl-CoA + FAD <=> FADH2 + Crotonoyl-CoA + CO2 (R02487, EC 1.3.8.6). Catalysed by glutaryl-CoA dehydrogenase: 126818096.
- cis,cis-3,6-Dodecadienoyl-CoA <=> trans,cis-Lauro-2,6-dienoyl-CoA (R04756, EC 5.3.3.8). Catalysed by enoyl-CoA hydratase / 3-hydroxyacyl-CoA dehydrogenase / 3,2-trans-enoyl-CoA isomerase: 126831728; Delta3-Delta2-enoyl-CoA isomerase: 126815766.
- Primary alcohol <=> Aldehyde. Primary alcohol + NAD+ <=> Aldehyde + NADH + H+ (R00623, EC 1.1.1.1). Catalysed by S-(hydroxymethyl)glutathione dehydrogenase / alcohol dehydrogenase: 126812529, 126812530.
- Aldehyde <=> Fatty acid. Aldehyde + NAD+ + H2O <=> Fatty acid + NADH + H+ (R00631, EC 1.2.1.3). Catalysed by aldehyde dehydrogenase (NAD+): 126811899, 126817104, 126823277; aldehyde dehydrogenase family 9 member A1: 126832027; aldehyde dehydrogenase family 7 member A1: 126818125.

Modules complete in this genome:
- beta-Oxidation, acyl-CoA synthesis (M00086)
- beta-Oxidation (M00087)
